L-tryptophan biosynthesis in Pseudomonas flexibilis

Class: Amino-acid biosynthesis. Proteins placed by automatic annotation (unreviewed entries).

Sub-pathway: L-tryptophan from chorismate
Step 1 of 5: anthranilate synthase (EC 4.1.3.27). Genes: trpE (PT85_16760, A0A0B3BSH2)
  chorismate + L-glutamine = anthranilate + pyruvate + L-glutamate + H(+) [RHEA:21732]
Step 2 of 5: anthranilate phosphoribosyltransferase (EC 2.4.2.18). Genes: trpD (PT85_16770, A0A0B3BRB9)
  N-(5-phospho-beta-D-ribosyl)anthranilate + diphosphate = 5-phospho-alpha-D-ribose 1-diphosphate + anthranilate [RHEA:11768]
Step 3 of 5: phosphoribosylanthranilate isomerase (EC 5.3.1.24). Genes: trpF (PT85_02775, A0A0B3BVN5)
  N-(5-phospho-beta-D-ribosyl)anthranilate = 1-(2-carboxyphenylamino)-1-deoxy-D-ribulose 5-phosphate [RHEA:21540]
Step 4 of 5: indole-3-glycerol-phosphate synthase (EC 4.1.1.48). Genes: trpC (PT85_16775, A0A0B3BW16)
  1-(2-carboxyphenylamino)-1-deoxy-D-ribulose 5-phosphate + H(+) = (1S,2R)-1-C-(indol-3-yl)glycerol 3-phosphate + CO2 + H2O [RHEA:23476]
Step 5 of 5: tryptophan synthase (EC 4.2.1.20). Genes: trpB (PT85_14795, A0A0B2D5R8), trpB (PT85_00670, A0A0B2DD02), trpA (PT85_14790, A0A0B3BWK3)
  (1S,2R)-1-C-(indol-3-yl)glycerol 3-phosphate + L-serine = D-glyceraldehyde 3-phosphate + L-tryptophan + H2O [RHEA:10532]
